Lipoprotein biosynthesis (diacylglyceryl transfer) in Bifidobacterium canis

Class: Protein modification. Proteins placed by automatic annotation (unreviewed entries).

Member: phosphatidylglycerol--prolipoprotein diacylglyceryl transferase (EC 2.5.1.145). Genes: lgt (GSD1FS_1545, A0A7K1J691)
  L-cysteinyl-[prolipoprotein] + a 1,2-diacyl-sn-glycero-3-phospho-(1'-sn-glycerol) = an S-1,2-diacyl-sn-glyceryl-L-cysteinyl-[prolipoprotein] + sn-glycerol 1-phosphate + H(+) [RHEA:56712]
